Tyrosine metabolism - Primulina huaijiensis
KEGG pathway phua00350
Organism: Primulina huaijiensis (Eukaryotes > Plants > Eudicots > African violet family)
Derived from the reference map by orthology, which does not show that the pathway is active here.
Only part of this genome's gene assignments is listed here.
Class: Metabolism > Amino acid metabolism

Tyrosine degradation, tyrosine => homogentisate (module M00044, complete in this genome)
(1) L-Tyrosine <=> 3-(4-Hydroxyphenyl)pyruvate. L-Tyrosine + 2-Oxoglutarate <=> 3-(4-Hydroxyphenyl)pyruvate + L-Glutamate (R00734, EC 2.6.1.1, 2.6.1.5, 2.6.1.9). Catalysed by aspartate aminotransferase, chloroplastic: 140967048; tyrosine aminotransferase: 140988203, 140988743; histidinol-phosphate aminotransferase: 140984750; aspartate aminotransferase, cytoplasmic: 140984823, 140987879; aspartate aminotransferase, mitochondrial: 140977728; bifunctional aspartate aminotransferase and glutamate/aspartate-prephenate aminotransferase: 140964742.
(2) 3-(4-Hydroxyphenyl)pyruvate => Homogentisate. 3-(4-Hydroxyphenyl)pyruvate + Oxygen <=> Homogentisate + CO2 (R02521, EC 1.13.11.27). Catalysed by 4-hydroxyphenylpyruvate dioxygenase: 140966084.
(3) Homogentisate => 4-Maleylacetoacetate. Homogentisate + Oxygen <=> 4-Maleylacetoacetate (R02519, EC 1.13.11.5). Catalysed by homogentisate 1,2-dioxygenase: 140960517.
(4) 4-Maleylacetoacetate <=> 4-Fumarylacetoacetate (R03181, EC 5.2.1.2). Catalysed by maleylacetoacetate isomerase: 140956787.
(5) 4-Fumarylacetoacetate => Acetoacetate + Fumarate. Acetoacetate + Fumarate <=> 4-Fumarylacetoacetate + H2O (R01364, EC 3.7.1.2). Catalysed by fumarylacetoacetase: 140968544, 140985310, 140987109.

Further reactions
- 3,4-Dihydroxy-L-phenylalanine => Dopamine. 3,4-Dihydroxy-L-phenylalanine <=> Dopamine + CO2 (R02080, EC 4.1.1.28). Catalysed by aromatic-L-amino-acid/L-tryptophan decarboxylase: 140973440, 140978220, 140981099.
- 3-(3,4-Dihydroxyphenyl)pyruvate => (R)-3-(3,4-Dihydroxyphenyl)lactate. (R)-3-(3,4-Dihydroxyphenyl)lactate + NAD+ <=> 3-(3,4-Dihydroxyphenyl)pyruvate + NADH + H+ (R03373, EC 1.1.1.237). Catalysed by hydroxyphenylpyruvate reductase: 140975791.
- 3-(3,4-Dihydroxyphenyl)pyruvate => (R)-3-(3,4-Dihydroxyphenyl)lactate. (R)-3-(3,4-Dihydroxyphenyl)lactate + NADP+ <=> 3-(3,4-Dihydroxyphenyl)pyruvate + NADPH + H+ (R12252, EC 1.1.1.237). Catalysed by hydroxyphenylpyruvate reductase: 140975791.
- L-Tyrosine => Tyramine. L-Tyrosine <=> Tyramine + CO2 (R00736, EC 4.1.1.28). Catalysed by aromatic-L-amino-acid/L-tryptophan decarboxylase: 140973440, 140978220, 140981099.
- Tyramine => 4-Hydroxyphenylacetaldehyde. Tyramine + H2O + Oxygen <=> 4-Hydroxyphenylacetaldehyde + Ammonia + Hydrogen peroxide (R02382, EC 1.4.3.21). Catalysed by primary-amine oxidase: 140969645, 140969662, 140969663, 140970041, 140975466, 140980695, 140980920, 140986220.
- 3-Fumarylpyruvate => Pyruvate + Fumarate. 3-Fumarylpyruvate + H2O <=> Fumarate + Pyruvate (R01085, EC 3.7.1.5). Catalysed by acylpyruvate hydrolase: 140959892, 140976783.
- 3-(4-Hydroxyphenyl)pyruvate <=> 2-Hydroxy-3-(4-hydroxyphenyl)propenoate (R03342, EC 5.3.2.1). Catalysed by phenylpyruvate tautomerase: 140969067, 140971517, 140986719.
- Dopamine => 3,4-Dihydroxyphenylacetaldehyde. Dopamine + H2O + Oxygen <=> 3,4-Dihydroxyphenylacetaldehyde + Ammonia + Hydrogen peroxide (R04300, EC 1.4.3.21). Catalysed by primary-amine oxidase: 140969645, 140969662, 140969663, 140970041, 140975466, 140980695, 140980920, 140986220.
- (R)-3-(4-Hydroxyphenyl)lactate <=> 3-(4-Hydroxyphenyl)pyruvate. (R)-3-(4-Hydroxyphenyl)lactate + NAD+ <=> 3-(4-Hydroxyphenyl)pyruvate + NADH + H+ (R03337, EC 1.1.1.237). Catalysed by hydroxyphenylpyruvate reductase: 140975791.
- (R)-3-(4-Hydroxyphenyl)lactate <=> 3-(4-Hydroxyphenyl)pyruvate. (R)-3-(4-Hydroxyphenyl)lactate + NADP+ <=> 3-(4-Hydroxyphenyl)pyruvate + NADPH + H+ (R03339, EC 1.1.1.237). Catalysed by hydroxyphenylpyruvate reductase: 140975791.
- 3,4-Dihydroxyphenylethyleneglycol <=> 3,4-Dihydroxymandelaldehyde. 3,4-Dihydroxyphenylethyleneglycol + NAD+ <=> 3,4-Dihydroxymandelaldehyde + NADH + H+ (R04880, EC 1.1.1.1). Catalysed by alcohol dehydrogenase: 140988221; S-(hydroxymethyl)glutathione dehydrogenase / alcohol dehydrogenase: 140968313, 140980701, 140989940; alcohol dehydrogenase class-P: 140988221, 140960871, 140975153, 140975439, 140989200.

Modules complete in this genome
- Tyrosine degradation, tyrosine => homogentisate (M00044)
